UMP biosynthesis via de novo pathway in Stappia sediminis

Class: Pyrimidine metabolism. Proteins placed by automatic annotation (unreviewed entries).

Sub-pathway: (S)-dihydroorotate from bicarbonate
Step 1 of 3: carbamoyl-phosphate synthase (glutamine-hydrolyzing) (EC 6.3.5.5); glutaminase (EC 3.5.1.2). Genes: carA (GR183_00800, A0A7X3LQW2)
  hydrogencarbonate + L-glutamine + 2 ATP + H2O = carbamoyl phosphate + L-glutamate + 2 ADP + phosphate + 2 H(+) [RHEA:18633]
  L-glutamine + H2O = L-glutamate + NH4(+) [RHEA:15889]
Step 1 of 3: carbamoyl-phosphate synthase (glutamine-hydrolyzing) (EC 6.3.5.5); carbamoyl-phosphate synthase (ammonia) (EC 6.3.4.16). Genes: carB (GR183_00780, A0A7X3LQV9)
  hydrogencarbonate + L-glutamine + 2 ATP + H2O = carbamoyl phosphate + L-glutamate + 2 ADP + phosphate + 2 H(+) [RHEA:18633]
  hydrogencarbonate + NH4(+) + 2 ATP = carbamoyl phosphate + 2 ADP + phosphate + 2 H(+) [RHEA:18029]
Step 2 of 3: aspartate carbamoyltransferase (EC 2.1.3.2). Genes: pyrB (GR183_04555, A0A7X3LS93)
  carbamoyl phosphate + L-aspartate = N-carbamoyl-L-aspartate + phosphate + H(+) [RHEA:20013]

Sub-pathway: orotate from (S)-dihydroorotate (quinone route)
Step 1 of 1: dihydroorotate dehydrogenase (quinone) (EC 1.3.5.2). Genes: pyrD (GR183_13650, A0A7X3S8L6)
  (S)-dihydroorotate + a quinone = orotate + a quinol [RHEA:30187]

Sub-pathway: UMP from orotate
Step 1 of 2: orotate phosphoribosyltransferase (EC 2.4.2.10). Genes: pyrE (GR183_20815, A0A7X3LYH4)
  orotidine 5'-phosphate + diphosphate = orotate + 5-phospho-alpha-D-ribose 1-diphosphate [RHEA:10380]
Step 2 of 2: orotidine-5'-phosphate decarboxylase (EC 4.1.1.23). Genes: pyrF (GR183_07035, A0A7X3LT62)
  orotidine 5'-phosphate + H(+) = UMP + CO2 [RHEA:11596]
